Guanine degradation in Brucella abortus 2308

Class: Purine metabolism. Proteins placed by automatic annotation (unreviewed entries).

Sub-pathway: xanthine from guanine
Step 1 of 1: guanine deaminase (EC 3.5.4.3). Genes: BAB1_0383 (Q2YM91)
  guanine + H2O + H(+) = xanthine + NH4(+) [RHEA:14665]
